Organism: Homo sapiens
Category: Metabolite Pathway / Metabolic

Reactions among these elements
1. Malonyl-CoA => Acetyl-CoA + Carbon dioxide; catalysed by Malonyl-CoA decarboxylase, mitochondrial (MLYCD)
2. Acetyl-CoA + L-Carnitine <=> L-Acetylcarnitine + Coenzyme A; catalysed by Carnitine O-acetyltransferase (CRAT)
3. L-Acetylcarnitine + L-Carnitine => Acetyl-CoA + Coenzyme A; catalysed by Carnitine O-acetyltransferase (CRAT)
4. Acetyl-CoA => Malonyl-CoA; catalysed by Acetyl-CoA carboxylase 1 (ACACA)

Proteins
Carnitine O-palmitoyltransferase 1, liver isoform (CPT1A, P50416); Long-chain fatty acid transport protein 1 (SLC27A1, Q6PCB7); Mitochondrial carnitine/acylcarnitine carrier protein (SLC25A20, O43772); Long-chain-fatty-acid--CoA ligase 1 (ACSL1, P33121); Acetyl-CoA carboxylase 1 (ACACA, Q13085); Malonyl-CoA decarboxylase, mitochondrial (MLYCD, O95822); Carnitine O-palmitoyltransferase 2, mitochondrial (CPT2, P23786); Carnitine O-acetyltransferase (CRAT, P43155); Transporter

Genes in the diagram
SLC22A5

Compounds and other labels in the diagram
Acetyl-CoA; Adenosine monophosphate; Adenosine triphosphate; Biotin; Carbon dioxide; Coenzyme A; Fatty Acids; L-Acetylcarnitine; L-Carnitine; Magnesium; Malonyl-CoA; Manganese; Pyrophosphate

Summary
(2E)-4-Hydroxyhexadecenoylcarnitine is an acylcarnitine. The general role of acylcarnitines is to transport acyl-groups, organic acids and fatty acids, from the cytoplasm into the mitochondria so that they can be broken down to produce energy. As part of this process, (2E)-4-hydroxyhexadecenoic acid is first transported into the cell via the long-chain fatty acid transport protein 1 (FATP1). Once inside the cell it undergoes a reaction to form an acyl-CoA derivative called (2E)-4-hydroxyhexadecenoyl-CoA. This reaction is facilitated by the long-chain fatty-acid CoA ligase 1 protein, which adds a CoA moiety to appropriate acyl groups. Many acyl-CoA groups will then further react with other zwitterionic compounds such as carnitine (to form acylcarnitines) and amino acids (to form acyl amides). The carnitine needed to form acylcarnitines inside the cell is transported into the cell by the organic cation/carnitine transporter 2. In forming an acylcarnitine derivative, (2E)-4-hydroxyhexadecenoyl-CoA reacts with L-carnitine to form (2E)-4-hydroxyhexadecenoylcarnitine. This reaction is catalyzed by carnitine O-palmitoyltransferase. This enzyme resides in the mitochondrial outer membrane. While this reaction takes place, the (2E)-4-hydroxyhexadecenoylcarnitine is moved into the mitochondrial intermembrane space. Following the reaction, the newly synthesized acylcarnitine is transported into the mitochondrial matrix by a mitochondrial carnitine/acylcarnitine carrier protein found in the mitochondrial inner membrane. Once in the matrix, (2E)-4-hydroxyhexadecenoylcarnitine can react with the carnitine O-palmitoyltransferase 2 enzyme found in the mitochondrial inner membrane to once again form (2E)-4-hydroxyhexadecenoyl-CoA and L-carnitine. (2E)-4-Hydroxyhexadecenoyl-CoA then enters into the mitochondrial beta-oxidation pathway to form aceytl-CoA. Acetyl-CoA can go on to enter the TCA cycle, or it can react with L-carnitine to form L-acetylcarnitine in a reaction catalyzed by Carnitine O-acetyltransferase. This reaction can occur in both directions, and L-acetylcarnitine and CoA can react to form acetyl-CoA and L-carnitine in certain circumstances. Finally, acetyl-CoA in the cytosol can be catalyzed by acetyl-CoA carboxylase 1 to form malonyl-CoA, which inhibits the action of carnitine O-palmitoyltransferase 1, thereby preventing (2E)-4-hydroxyhexadecenoylcarnitine from forming and thereby preventing it from being transported into the mitochondria.

References
PMID 1607358, PMID 8584017, PMID 14702039, PMID 12189492, PMID 7892212

Pathway: Acylcarnitine (2E)-4-Hydroxyhexadecenoylcarnitine (SMP0124271, PW125727)